A KEGG organism pathway
Organism: Cyanobium sp. NIES-981 (Prokaryotes > Bacteria > Cyanobacteriota > Cyanobium)
The steps and any description are KEGG's general ones. This genome's genes are matched to them by orthology.

Genes
apcA (CBM981_2848): Allophycocyanin alpha subunit [K02092]
apcB (CBM981_2849): Allophycocyanin beta subunit [K02093]
apcC (CBM981_2850): Phycobilisome 7.8 kDa linker polypeptide, allophycocyanin-associated, core [K02094]
CBM981_0579: Allophycocyanin alpha-B chain [K02095]
CBM981_2847: Phycobilisome protein [K02096]
apcF (CBM981_0648): Allophycocyanin subunit beta-18 [K02097]
rpcA (CBM981_1798): R-phycocyanin alpha chain [K02284]
rpcA (CBM981_1802): R-phycocyanin alpha chain [K02284]
rpcA (CBM981_1805): R-phycocyanin alpha chain [K02284]
rpcA (CBM981_1807): R-phycocyanin alpha chain [K02284]
cpcB (CBM981_1797): C-phycocyanin beta chain [K02285]
cpcB (CBM981_1801): C-phycocyanin beta chain [K02285]
cpcB (CBM981_1804): C-phycocyanin beta chain [K02285]
cpcB (CBM981_1806): C-phycocyanin beta chain [K02285]
CBM981_1796: CpcD/allophycocyanin linker domain protein [K02287]
rpcE (CBM981_1808): Bilin biosynthesis protein RpcE [K02288; EC 4.4.1.32]
cpcF (CBM981_1809): Phycobilisome maturation protein [K02289; EC 4.4.1.32]
CBM981_1121: conserved protein of unknown function [K02290]
cpcG (CBM981_3041): Phycobilisome rod-core linker polypeptide CpcG [K02290]
cpcC (CBM981_1072): Phycobilisome 32.1 kDa linker polypeptide, phycocyanin-associated, rod [K05378]
cpeC (CBM981_1795): Phycobilisome 31.8 kDa linker polypeptide, phycoerythrin-associated, rod [K05378]
cpcC (CBM981_1799): Phycobilisome 32.1 kDa linker polypeptide, phycocyanin-associated, rod [K05378]

Name of this pathway: Photosynthesis - antenna proteins - Cyanobium sp. NIES-981
KEGG pathway cyi00196
Class: Metabolism > Energy metabolism
